Organism: Anthoceros agrestis
Source: MapMan bin assignment (PLAZA 5.0)

PPP Fe-Zn-dependent families (18):
AagrBONN_evm.TU.Sc2ySwM_117.3245, AagrBONN_evm.TU.Sc2ySwM_117.3429, AagrBONN_evm.TU.Sc2ySwM_117.48, AagrBONN_evm.TU.Sc2ySwM_228.5538, AagrBONN_evm.TU.Sc2ySwM_228.874, AagrBONN_evm.TU.Sc2ySwM_340.1721, AagrBONN_evm.TU.Sc2ySwM_340.192, AagrBONN_evm.TU.Sc2ySwM_344.1770, AagrBONN_evm.TU.Sc2ySwM_344.2392, AagrBONN_evm.TU.Sc2ySwM_344.2705, AagrBONN_evm.TU.Sc2ySwM_344.4561, AagrBONN_evm.TU.Sc2ySwM_344.5439, AagrBONN_evm.TU.Sc2ySwM_362.1948, AagrBONN_evm.TU.Sc2ySwM_362.2858, AagrBONN_evm.TU.Sc2ySwM_368.122, AagrBONN_evm.TU.Sc2ySwM_368.1478, AagrBONN_evm.TU.Sc2ySwM_368.1762, AagrBONN_evm.TU.Sc2ySwM_368.2044

PPM/PP2C Mn/Mg-dependent families (11):
AagrBONN_evm.TU.Sc2ySwM_117.2433, AagrBONN_evm.TU.Sc2ySwM_117.826, AagrBONN_evm.TU.Sc2ySwM_117.961, AagrBONN_evm.TU.Sc2ySwM_228.1859, AagrBONN_evm.TU.Sc2ySwM_228.3241, AagrBONN_evm.TU.Sc2ySwM_344.2931, AagrBONN_evm.TU.Sc2ySwM_344.4960, AagrBONN_evm.TU.Sc2ySwM_362.1600, AagrBONN_evm.TU.Sc2ySwM_362.2151, AagrBONN_evm.TU.Sc2ySwM_368.1015, AagrBONN_evm.TU.Sc2ySwM_369.156

MapMan bin: Protein modification > phosphorylation > protein serine/threonine phosphatase superfamily
Identifier: 18.4.25
Parent bin: Protein modification > phosphorylation
Child terms with annotated genes: Protein modification > phosphorylation > protein serine/threonine phosphatase superfamily > PPP Fe-Zn-dependent phosphatase families (18); Protein modification > phosphorylation > protein serine/threonine phosphatase superfamily > PPM/PP2C Mn/Mg-dependent phosphatase families (11)
